KIF26A
Organism: Homo sapiens
Evidence: text mining, prediction, high-throughput screens or automatic expansion of pathway diagrams; not curated as such by hand
Identifier: Q9ULI4
Protein name: Kinesin-like protein KIF26A

Text-mined or predicted regulation:
- Transcription factors without a cited paper, each regulates transcription of KIF26A: CTCF, EGR1, ESR1, ETS1, FOXA1, STAT1, TFAP2C [PAZAR, DoRothEA confidence D]; NR2F1, ZNF592, ZNF92 [ReMap, DoRothEA confidence D]